Peptidyl-diphthamide biosynthesis in Ascoidea rubescens DSM 1968

Class: Protein modification. Proteins placed by automatic annotation (unreviewed entries).

Member: 2-(3-amino-3-carboxypropyl)histidine synthase (EC 2.5.1.108). Genes: ASCRUDRAFT_79101 (A0A1D2VRG9)
  L-histidyl-[translation elongation factor 2] + S-adenosyl-L-methionine = 2-[(3S)-amino-3-carboxypropyl]-L-histidyl-[translation elongation factor 2] + S-methyl-5'-thioadenosine + H(+) [RHEA:36783]
Member: diphthine methyl ester synthase (EC 2.1.1.314). Genes: ASCRUDRAFT_74061 (A0A1D2VS82)
  2-[(3S)-amino-3-carboxypropyl]-L-histidyl-[translation elongation factor 2] + 4 S-adenosyl-L-methionine = diphthine methyl ester-[translation elongation factor 2] + 4 S-adenosyl-L-homocysteine + 3 H(+) [RHEA:42652]
Member. Genes: ASCRUDRAFT_79418 (A0A1D2VMH0)
  [3Fe-4S](1+)-[protein] + Fe(2+)-[Dph3] = [3Fe-4S](0)-[protein] + Fe(3+)-[Dph3] [RHEA:71235]
  2 [3Fe-4S](0)-[protein] + 2 Fe(2+)-[Dph3] + NADH = 2 [4Fe-4S](1+)-[protein] + 2 [Dph3] + NAD(+) + H(+) [RHEA:71239]
Other members. Genes: ASCRUDRAFT_24360 (A0A1D2VE34), ASCRUDRAFT_35928 (A0A1D2VFQ1)
